DUMP biosynthesis in Capronia epimyces CBS 606.96

Class: Pyrimidine metabolism. Proteins placed by automatic annotation (unreviewed entries).

Sub-pathway: dUMP from dCTP (dUTP route)
Step 2 of 2: dUTP diphosphatase (EC 3.6.1.23). Genes: A1O3_06208 (W9XYH0)
  dUTP + H2O = dUMP + diphosphate + H(+) [RHEA:10248]
